A KEGG organism pathway
Organism: Thioclava electrotropha (Prokaryotes > Bacteria > Alphaproteobacteria > Thioclava)
Derived from the reference map by orthology, which does not show that the pathway is active here.

Reaction sequence 1
(1) Catechol => 2-Hydroxymuconate semialdehyde. Catechol + Oxygen <=> 2-Hydroxymuconate semialdehyde (R00816, EC 1.13.11.2). Catalysed by catechol 2,3-dioxygenase: AKL02_011190.
(2) 2-Hydroxymuconate semialdehyde => 2-Hydroxymuconate. 2-Hydroxymuconate semialdehyde + NAD+ + H2O <=> 2-Hydroxymuconate + NADH + H+ (R02762, EC 1.2.1.85). Catalysed by aminomuconate-semialdehyde/2-hydroxymuconate-6-semialdehyde dehydrogenase: AKL02_008250.
(3) 2-Hydroxymuconate <=> gamma-Oxalocrotonate (R03966, EC 5.3.2.6). Catalysed by 4-oxalocrotonate tautomerase: AKL02_008240.
(4) gamma-Oxalocrotonate => 2-Hydroxy-2,4-pentadienoate. gamma-Oxalocrotonate <=> 2-Hydroxy-2,4-pentadienoate + CO2 (R02602, EC 4.1.1.77). Catalysed by 2-oxo-3-hexenedioate decarboxylase: dmpH (AKL02_008260).
(5) 2-Hydroxy-2,4-pentadienoate => 4-Hydroxy-2-oxopentanoate. 2-Hydroxy-2,4-pentadienoate + H2O <=> 4-Hydroxy-2-oxopentanoate (R02601, EC 4.2.1.80). Catalysed by 2-oxopent-4-enoate/cis-2-oxohex-4-enoate hydratase: AKL02_008255.
(6) 4-Hydroxy-2-oxopentanoate => Pyruvate + Acetaldehyde. Acetaldehyde + Pyruvate <=> 4-Hydroxy-2-oxopentanoate (R00750, EC 4.1.3.39). Catalysed by 4-hydroxy-2-oxovalerate/4-hydroxy-2-oxohexanoate aldolase: dmpG (AKL02_008270).
(7) Acetaldehyde <=> Acetyl-CoA. Acetaldehyde + CoA + NAD+ <=> Acetyl-CoA + NADH + H+ (R00228, EC 1.2.1.10). Catalysed by acetaldehyde/propanal dehydrogenase: AKL02_008265.
(8) New starting compound: 4-Methylcatechol => 2-Hydroxy-5-methyl-cis,cis-muconic semialdehyde. 4-Methylcatechol + Oxygen <=> 2-Hydroxy-5-methyl-cis,cis-muconic semialdehyde (R05295, EC 1.13.11.2). Catalysed by catechol 2,3-dioxygenase: AKL02_011190.
(9) 2-Hydroxy-5-methyl-cis,cis-muconic semialdehyde => 2-Hydroxy-5-methyl-cis,cis-muconate. 2-Hydroxy-5-methyl-cis,cis-muconic semialdehyde + NAD+ + H2O <=> 2-Hydroxy-5-methyl-cis,cis-muconate + NADH + H+ (R05353, EC 1.2.1.85). Catalysed by aminomuconate-semialdehyde/2-hydroxymuconate-6-semialdehyde dehydrogenase: AKL02_008250.
(10) 2-Hydroxy-5-methyl-cis,cis-muconate <=> 2-Oxo-5-methyl-cis-muconate (R05389, EC 5.3.2.6). Catalysed by 4-oxalocrotonate tautomerase: AKL02_008240.
(11) 2-Oxo-5-methyl-cis-muconate => 2-Hydroxy-cis-hex-2,4-dienoate. 2-Oxo-5-methyl-cis-muconate <=> 2-Hydroxy-cis-hex-2,4-dienoate + CO2 (R05374, EC 4.1.1.77). Catalysed by 2-oxo-3-hexenedioate decarboxylase: dmpH.
(12) 2-Hydroxy-cis-hex-2,4-dienoate => 4-Hydroxy-2-oxohexanoic acid. 2-Hydroxy-cis-hex-2,4-dienoate + H2O <=> 4-Hydroxy-2-oxohexanoic acid (R05864, EC 4.2.1.132). Catalysed by 2-oxopent-4-enoate/cis-2-oxohex-4-enoate hydratase: AKL02_008255.
(13) 4-Hydroxy-2-oxohexanoic acid => Pyruvate + Propanal. Propanal + Pyruvate <=> 4-Hydroxy-2-oxohexanoic acid (R05298, EC 4.1.3.43). Catalysed by 4-hydroxy-2-oxovalerate/4-hydroxy-2-oxohexanoate aldolase: dmpG.
(14) Propanal <=> Propanoyl-CoA. Propanal + NAD+ + CoA <=> Propanoyl-CoA + NADH + H+ (R09097, EC 1.2.1.87). Catalysed by acetaldehyde/propanal dehydrogenase: AKL02_008265.

Reaction sequence 2
(1) Benzoate => (1R,6S)-1,6-Dihydroxycyclohexa-2,4-diene-1-carboxylate. Benzoate + NADH + H+ + Oxygen <=> (1R,6S)-1,6-Dihydroxycyclohexa-2,4-diene-1-carboxylate + NAD+ (R05621, EC 1.14.12.10). Catalysed by benzoate/toluate 1,2-dioxygenase subunit alpha: AKL02_003780; benzoate/toluate 1,2-dioxygenase subunit beta: benB (AKL02_003785); benzoate/toluate 1,2-dioxygenase reductase component: AKL02_003790.
(2) (1R,6S)-1,6-Dihydroxycyclohexa-2,4-diene-1-carboxylate => Catechol. (1R,6S)-1,6-Dihydroxycyclohexa-2,4-diene-1-carboxylate + NAD+ <=> Catechol + NADH + CO2 + H+ (R00813, EC 1.3.1.25). Catalysed by dihydroxycyclohexadiene carboxylate dehydrogenase: AKL02_003795.
(3) New starting compound: Toluate => cis-1,2-Dihydroxy-4-methylcyclohexa-3,5-diene-1-carboxylate. Toluate + Oxygen + NADH + H+ <=> cis-1,2-Dihydroxy-4-methylcyclohexa-3,5-diene-1-carboxylate + NAD+ (R05290, EC 1.14.12.-). Catalysed by benzoate/toluate 1,2-dioxygenase subunit alpha: AKL02_003780; benzoate/toluate 1,2-dioxygenase subunit beta: benB; benzoate/toluate 1,2-dioxygenase reductase component: AKL02_003790.
(4) cis-1,2-Dihydroxy-4-methylcyclohexa-3,5-diene-1-carboxylate => 4-Methylcatechol. cis-1,2-Dihydroxy-4-methylcyclohexa-3,5-diene-1-carboxylate + NAD+ <=> 4-Methylcatechol + CO2 + NADH + H+ (R05292, EC 1.3.1.67). Catalysed by dihydroxycyclohexadiene carboxylate dehydrogenase: AKL02_003795.
(5) New starting compound: o-Toluate => 1,2-Dihydroxy-6-methylcyclohexa-3,5-dienecarboxylate. o-Toluate + Oxygen + NADH + H+ <=> 1,2-Dihydroxy-6-methylcyclohexa-3,5-dienecarboxylate + NAD+ (R05428, EC 1.14.12.-). Catalysed by benzoate/toluate 1,2-dioxygenase subunit alpha: AKL02_003780; benzoate/toluate 1,2-dioxygenase subunit beta: benB; benzoate/toluate 1,2-dioxygenase reductase component: AKL02_003790.
(6) 1,2-Dihydroxy-6-methylcyclohexa-3,5-dienecarboxylate => 2,3-Dihydroxytoluene. 1,2-Dihydroxy-6-methylcyclohexa-3,5-dienecarboxylate + NAD+ <=> 2,3-Dihydroxytoluene + NADH + CO2 + H+ (R05314, EC 1.3.1.68). Catalysed by dihydroxycyclohexadiene carboxylate dehydrogenase: AKL02_003795.
(7) New starting compound: m-Methylbenzoate => 1,6-Dihydroxy-5-methylcyclohexa-2,4-dienecarboxylate. m-Methylbenzoate + NADH + Oxygen + H+ <=> 1,6-Dihydroxy-5-methylcyclohexa-2,4-dienecarboxylate + NAD+ (R05665, EC 1.14.12.-). Catalysed by benzoate/toluate 1,2-dioxygenase subunit alpha: AKL02_003780; benzoate/toluate 1,2-dioxygenase subunit beta: benB; benzoate/toluate 1,2-dioxygenase reductase component: AKL02_003790.
(8) 1,6-Dihydroxy-5-methylcyclohexa-2,4-dienecarboxylate => 2,3-Dihydroxytoluene. 1,6-Dihydroxy-5-methylcyclohexa-2,4-dienecarboxylate + NAD+ <=> 2,3-Dihydroxytoluene + CO2 + NADH + H+ (R05309, EC 1.3.1.-). Catalysed by dihydroxycyclohexadiene carboxylate dehydrogenase: AKL02_003795.

Further reactions
  Toluate => cis-1,2-Dihydroxy-4-methylcyclohexa-3,5-diene-1-carboxylate. Toluate + Oxygen + NADPH + H+ <=> cis-1,2-Dihydroxy-4-methylcyclohexa-3,5-diene-1-carboxylate + NADP+ (R05291, EC 1.14.12.-). Catalysed by benzoate/toluate 1,2-dioxygenase subunit alpha: AKL02_003780; benzoate/toluate 1,2-dioxygenase subunit beta: benB; benzoate/toluate 1,2-dioxygenase reductase component: AKL02_003790.
  cis-1,2-Dihydroxy-4-methylcyclohexa-3,5-diene-1-carboxylate => 4-Methylcatechol. cis-1,2-Dihydroxy-4-methylcyclohexa-3,5-diene-1-carboxylate + NADP+ <=> 4-Methylcatechol + CO2 + NADPH + H+ (R05293, EC 1.3.1.67). Catalysed by dihydroxycyclohexadiene carboxylate dehydrogenase: AKL02_003795.
  2,3-Dihydroxytoluene => 2-Hydroxy-6-keto-2,4-heptadienoate. 2,3-Dihydroxytoluene + Oxygen <=> 2-Hydroxy-6-keto-2,4-heptadienoate (R04089, EC 1.13.11.2). Catalysed by catechol 2,3-dioxygenase: AKL02_011190.

Other genes on the map
  AKL02_018115: hypothetical protein

Name of this pathway: Xylene degradation - Thioclava electrotropha
KEGG pathway tec00622
Class: Metabolism > Xenobiotics biodegradation and metabolism

Modules complete in this genome
  Benzoate degradation, benzoate => catechol / methylbenzoate => methylcatechol (M00551)
  Catechol meta-cleavage, catechol => acetyl-CoA / 4-methylcatechol => propanoyl-CoA (M00569)
